Pyruvate fermentation to lactate in Bifidobacterium ramosum

Class: Fermentation. Proteins placed by automatic annotation (unreviewed entries).

Sub-pathway: (S)-lactate from pyruvate
Step 1 of 1: L-lactate dehydrogenase (EC 1.1.1.27). Genes: ldh (DSM100688_1550, A0A6L4WYT4), ldh (DSM100688_0134, A0A6L4X2X3), ldh (DSM100688_0357, A0A6L4X517)
  (S)-lactate + NAD(+) = pyruvate + NADH + H(+) [RHEA:23444]
